Organism: Aliikangiella coralliicola. Proteins placed by automatic annotation (unreviewed entries).

Sub-pathway: L-kynurenine from L-tryptophan
Step 1 of 2: tryptophan 2,3-dioxygenase (EC 1.13.11.11). Genes: kynA (FLL46_22665, A0A545U552)
  L-tryptophan + O2 = N-formyl-L-kynurenine [RHEA:24536]

Pathway: L-tryptophan degradation via kynurenine pathway (amino-acid degradation) in Aliikangiella coralliicola.
